Organism: Hoylesella shahii DSM 15611 = JCM 12083. Proteins placed by automatic annotation (unreviewed entries).

Member: coproporphyrinogen III oxidase (coproporphyrin-forming) (EC 1.3.3.15). Genes: EJ73_02821 (A0A318HP25)
  coproporphyrinogen III + 3 O2 = coproporphyrin III + 3 H2O2 [RHEA:43436]

Pathway: protoheme biosynthesis (porphyrin-containing compound metabolism) in Hoylesella shahii DSM 15611 = JCM 12083.
